MapMan bin: RNA biosynthesis > RNA polymerase II-dependent transcription > pre-initiation complex > TFIId basal transcription regulation complex > TAF10 component
Species: Ostreococcus lucimarinus
Database: MapMan bin assignment (Mercator4 X4, Ensembl Plants 39)
Identifier: 15.3.2.3.10
Parent bin: RNA biosynthesis > RNA polymerase II-dependent transcription > pre-initiation complex > TFIId basal transcription regulation complex

Genes assigned to this bin (1):
- OSTLU_9028 (predicted protein)
